5-oxo-L-proline metabolism

Organism: Oryza sativa japonica
Source: OryzaCyc PMN 17 (computationally predicted pathway/genome database)

Steps:
1. Proteins-with-N-Terminal-L-Glutamate => Protein-N-terminal-5-oxo-prolines + H2O (RXN-19146; spontaneous)
2. Proteins-with-N-Terminal-L-Glutamine => Protein-N-terminal-5-oxo-prolines + ammonium (EC 2.3.2.5; RXN-19145; spontaneous)
   enzyme: glutaminyl-peptide cyclotransferase, encoded by Os06g0103700
3. Protein-N-terminal-5-oxo-prolines + H2O => 5-oxo-L-proline + Peptide-Holder-Alternative (EC 3.4.19.3; PYROGLUTAMYL-PEPTIDASE-I-RXN)
   no enzyme is linked to this step in the database
   follows step 1
4. γ-L-glutamyl 5-phosphate => 5-oxo-L-proline + phosphate + H+ (RXN-19022; spontaneous)
5. glutathione => L-cysteinylglycine + 5-oxo-L-proline (EC 4.3.2.7; RXN-19024)
   enzyme: glutathione-specific gamma-glutamylcyclotransferase, encoded by Os04g0448600, Os02g0465900
6. 5-oxo-L-proline + 2 H2O + ATP => H+ + L-glutamate + phosphate + ADP (EC 3.5.2.9; 5-OXOPROLINASE-ATP-HYDROLYSING-RXN)
   enzyme: 5-oxoprolinase (ATP-hydrolyzing), encoded by Os01g0966000
   follows step 4, 3

Genes (4): Os06g0103700, Os04g0448600, Os02g0465900, Os01g0966000

Identifier: PWY-7942
Pathway class: Protein Modification
